DUMP biosynthesis in Streptomyces benahoarensis

Class: Pyrimidine metabolism. Proteins placed by automatic annotation (unreviewed entries).

Sub-pathway: dUMP from dCTP
Step 1 of 1: dCTP deaminase (dUMP-forming) (EC 3.5.4.30). Genes: dcd (FNZ23_08930, A0A553ZMB7)
  dCTP + 2 H2O = dUMP + NH4(+) + diphosphate [RHEA:19205]

Sub-pathway: dUMP from dCTP (dUTP route)
Step 2 of 2: dUTP diphosphatase (EC 3.6.1.23). Genes: dut (FNZ23_23585, A0A553YW56)
  dUTP + H2O = dUMP + diphosphate + H(+) [RHEA:10248]
